Pathway: Ubiquinone and other terpenoid-quinone biosynthesis - Sinorhizobium prairiense
KEGG pathway spre00130
Organism: Sinorhizobium prairiense (Prokaryotes > Bacteria > Alphaproteobacteria > Sinorhizobium)
Genes are placed on KEGG's reference pathway by orthology. The organism may not use every step.
Only part of this genome's gene assignments is listed here.
Class: Metabolism > Metabolism of cofactors and vitamins

[Reactions]
  2-Polyprenyl-6-hydroxyphenol => 2-Polyprenyl-6-methoxyphenol. 2-Polyprenyl-6-hydroxyphenol + S-Adenosyl-L-methionine <=> 2-Polyprenyl-6-methoxyphenol + S-Adenosyl-L-homocysteine (R08769, EC 2.1.1.222). Catalysed by 2-polyprenyl-6-hydroxyphenyl methylase / 3-demethylubiquinone-9 3-methyltransferase: ubiG (N0Q91_04580).
  3-Demethylubiquinol => Ubiquinol. S-Adenosyl-L-methionine + 3-Demethylubiquinol <=> S-Adenosyl-L-homocysteine + Ubiquinol (R12657, EC 2.1.1.64). Catalysed by 2-polyprenyl-6-hydroxyphenyl methylase / 3-demethylubiquinone-9 3-methyltransferase: ubiG.
  Phylloquinone => Phylloquinol. Phylloquinone + NADH + H+ <=> Phylloquinol + NAD+ (R03816, EC 1.6.5.2). Catalysed by NAD(P)H dehydrogenase (quinone): wrbA (N0Q91_09405).
  Menaquinone => Menaquinol. Menaquinone + H+ + NADH <=> Menaquinol + NAD+ (R02964, EC 1.6.5.2). Catalysed by NAD(P)H dehydrogenase (quinone): wrbA.
